Reactions with no subsystem in Peptoniphilus duerdenii ATCC BAA 1640
Subsystem of AGORA2 Peptoniphilus duerdenii ATCC BAA 1640, a genome-scale metabolic model of Peptoniphilus duerdenii ATCC BAA 1640, version 2.01. It holds 4 reactions.

1. Deoxyribokinase (DRBKr)
   2-deoxy-D-ribose 5-phosphate(2-) + ADP + H+ <=> ATP + 2-deoxy-D-ribose  (cytoplasm)

2. Cytochrome c nitrite reductase (NTRIR5i)
   6 Ferricytochrome c + 2 H2O + Ammonium => 6 Ferrocytochrome C + 8 H+ + Nitrite  (cytoplasm)

3. UDPglucose:D-fructose 2-alpha-D-glucosyltransferase (UDPGFRUGT)
   H+ + Sucrose + UDP <=> D-Fructose + UDPglucose  (cytoplasm)

4. bio1
   0.0030965 10-Formyltetrahydrofolate + 0.0030965 2-Demethylmenaquinone 8 + 0.0030965 5-Methyltetrahydrofolate + 0.0030965 acyl carrier protein + 0.025011 Peptidoglycan polymer (n subunits) + 0.0030965 Adenosylcobalamin + 0.42793 L-alanine + 0.0030965 S-Adenosyl-L-methionine + 0.2467 L-arginine + 0.20083 L-asparagine + 0.20083 L-aspartate + 40.1102 ATP + 0.0030965 calcium(2+) + 0.0030965 Chloride + 0.010648 cardiolipin (tetraoctadecanoyl, n-C18:0) + 0.010648 cardiolipin (14-methyl-hexadecanoyl, anteiso-C17) + 0.010648 cardiolipin (15-methyl-hexadecanoyl, iso-C17) + 0.0030965 CoA + 0.0030965 Co2+ + 0.084104 CTP + 0.0030965 Cu2+ + 0.076147 L-cysteine + 0.020638 dATP + 0.011408 dCTP + 0.011408 dGTP + DNA replication + 0.020638 dTTP + 0.0030965 FAD + 0.0030965 Fe2+ + 0.0030965 Fe3+ + 0.21909 L-glutamine + 0.21909 L-glutamate + 0.50987 Glycine + 0.001806 glycerol teichoic acid (n=45), linked, unsubstituted + 0.001806 glycerol teichoic acid (n=45), linked, D-ala substituted + 0.001806 glycerol teichoic acid (n=45), linked, glucose substituted + 0.0030965 Reduced glutathione + 0.13541 GTP + 35.5403 H2O + 0.079264 L-histidine + 0.2418 L-isoleucine + 0.0030965 potassium + 0.37539 L-leucine + 0.28544 L-lysine + 0.1278 L-methionine + 0.0030965 magnesium + 0.0030965 Mn2+ + 0.0030965 Menaquinone 8 + 0.0030965 NAD+ + 0.0030965 NADP+ + 0.010648 phosphatidylethanolamine (dioctadecanoyl, n-C18:0) + 0.010648 Phosphatidylethanolamine (14-methyl-hexadecanoyl, anteiso-C17) + 0.010648 Phosphatidylethanolamine (15-methyl-hexadecanoyl, iso-C17) + 0.010648 Phosphatidylglycerol (dioctadecanoyl, n-C18:0) + 0.010648 Phosphatidylglycerol (14-methyl-hexadecanoyl, anteiso-C17) + 0.010648 Phosphatidylglycerol (15-methyl-hexadecanoyl, iso-C17) + 0.15452 L-phenylalanine + 0.0030965 Protoheme + 0.18435 L-proline + Protein biosynthesis + 0.0030965 Putrescine + 0.0030965 Pyridoxal 5-phosphate + 0.0030965 Ubiquinone-8 + 0.0030965 Riboflavin + RNA transcription + 0.17946 L-serine + 0.0030965 Siroheme + 0.0030965 sulfate + 0.0030965 Spermidine + 0.001885 minor teichoic acid (acetylgalactosamine glucose phosphate, n=30) + 0.0030965 5,6,7,8-Tetrahydrofolate + 0.0030965 Thiamine diphosphate + 0.21107 L-threonine + 0.047202 L-tryptophan + 0.12068 L-tyrosine + 0.025011 Undecaprenyl diphosphate + 0.090832 UTP + 0.35223 L-valine + 0.0030965 Zinc => 0.025011 Peptidoglycan polymer (n-1 subunits) + 40 ADP + 0.0030965 apoprotein + Produced biomass + 0.0030965 Cobinamide + 0.0030965 5,6-Dimethylbenzimidazole + 40 H+ + 39.9969 phosphate + 0.48461 Diphosphate  (cytoplasm)